Organism: Spirodela polyrhiza
Source: MapMan bin assignment (MapMan store resource 545)

Genes assigned to this bin (1):
- spipo3g0036900

MapMan bin: Protein translocation > endoplasmic reticulum > co-translational insertion system > accessory component TPR7
Identifier: 23.3.1.6
Parent bin: Protein translocation > endoplasmic reticulum > co-translational insertion system
